Organism: Erigeron canadensis
Source: MapMan bin assignment (PLAZA 5.0)

Electron donor complex (2):
ECA236G0274, ECA240G3477

Scaffold protein (1):
ECA232G3599

MapMan bin: Coenzyme metabolism > iron-sulfur cluster assembly machinery > cytosolic CIA system > assembly phase
Identifier: 7.11.3.1
Parent bin: Coenzyme metabolism > iron-sulfur cluster assembly machinery > cytosolic CIA system
Child terms with annotated genes: Coenzyme metabolism > iron-sulfur cluster assembly machinery > cytosolic CIA system > assembly phase > electron donor complex (2); Coenzyme metabolism > iron-sulfur cluster assembly machinery > cytosolic CIA system > assembly phase > scaffold protein (NBP35) (1)
